MapMan bin: Cellular respiration
Species: Oryza sativa Kitaake
Database: MapMan bin assignment (PLAZA 5.0)
Identifier: 2
Child terms with annotated genes: Cellular respiration > glycolysis (35); Cellular respiration > pyruvate oxidation (12); Cellular respiration > tricarboxylic acid cycle (34); Cellular respiration > oxidative phosphorylation (122)

Cellular respiration > glycolysis (35):
OsKitaake04g176300, OsKitaake01g033200, OsKitaake08g059100, OsKitaake02g055100, OsKitaake01g439600, OsKitaake08g018600, OsKitaake05g101900, OsKitaake06g138600, OsKitaake02g124400, OsKitaake05g232700, OsKitaake09g040900, OsKitaake05g081100, OsKitaake05g063800, OsKitaake01g395300, OsKitaake08g015100, OsKitaake09g165500, OsKitaake03g166600, OsKitaake02g308700, OsKitaake02g235700, OsKitaake01g318100, OsKitaake05g030500, OsKitaake06g005000, OsKitaake01g066100, OsKitaake06g037100, OsKitaake08g167000,
OsKitaake07g042100, OsKitaake10g034000, OsKitaake08g122900, OsKitaake04g309500, OsKitaake06g247100, OsKitaake03g122400, OsKitaake06g099800, OsKitaake04g304500, OsKitaake01g125000, OsKitaake05g155000

Cellular respiration > pyruvate oxidation (12):
- OsKitaake07g244300
- OsKitaake06g165700
- OsKitaake08g231700
- OsKitaake06g099100
- OsKitaake03g191900
- OsKitaake06g002900
- OsKitaake07g112300
- OsKitaake09g159300
- OsKitaake02g327700
- OsKitaake02g004500
- OsKitaake05g045400
- OsKitaake01g153600

Cellular respiration > tricarboxylic acid cycle (34):
- OsKitaake01g124400
- OsKitaake01g153600
- OsKitaake01g261500
- OsKitaake01g462800
- OsKitaake02g017500
- OsKitaake02g073500
- OsKitaake02g185000
- OsKitaake02g231000
- OsKitaake02g251800
- OsKitaake03g030500
- OsKitaake03g171000
- OsKitaake04g107000
- OsKitaake04g109500
- OsKitaake04g124000
- OsKitaake04g170300
- OsKitaake05g045400
- OsKitaake05g139200
- OsKitaake05g272300
- OsKitaake06g015200
- OsKitaake06g015400
- OsKitaake06g041300
- OsKitaake07g025700
- OsKitaake07g149800
- OsKitaake07g164600
- OsKitaake07g203600
- OsKitaake07g285800
- OsKitaake08g009800
- OsKitaake08g014700
- OsKitaake08g058600
- OsKitaake09g076300
- OsKitaake09g083400
- OsKitaake10g150700
- OsKitaake11g151000
- OsKitaake11g155400

Cellular respiration > oxidative phosphorylation (122):
- OsKitaake01g065900
- OsKitaake01g129000
- OsKitaake01g231700
- OsKitaake01g240700
- OsKitaake01g282400
- OsKitaake01g295700
- OsKitaake01g299200
- OsKitaake01g305500
- OsKitaake01g305600
- OsKitaake01g314200
- OsKitaake01g318200
- OsKitaake01g326300
- OsKitaake01g335300
- OsKitaake01g355800
- OsKitaake01g357500
- OsKitaake01g387400
- OsKitaake01g425800
- OsKitaake01g462600
- OsKitaake01g485400
- OsKitaake01g494500
- OsKitaake02g047800
- OsKitaake02g122100
- OsKitaake02g140600
- OsKitaake02g141000
- OsKitaake02g143500
- OsKitaake02g182500
- OsKitaake02g189200
- OsKitaake02g199600
- OsKitaake02g211900
- OsKitaake02g299000
- OsKitaake02g363200
- OsKitaake02g365700
- OsKitaake02g383400
- OsKitaake03g014100
- OsKitaake03g025500
- OsKitaake03g030200
- OsKitaake03g071100
- OsKitaake03g077300
- OsKitaake03g086800
- OsKitaake03g138200
- OsKitaake03g143100
- OsKitaake03g155000
- OsKitaake03g203000
- OsKitaake03g252100
- OsKitaake03g294700
- OsKitaake03g313600
- OsKitaake03g316700
- OsKitaake03g355500
- OsKitaake03g356500
- OsKitaake03g382700
- OsKitaake03g396800
- OsKitaake04g072800
- OsKitaake04g112000
- OsKitaake04g184800
- OsKitaake04g249000
- OsKitaake04g249100
- OsKitaake04g271200
- OsKitaake04g323200
- OsKitaake05g017700
- OsKitaake05g054300
- OsKitaake05g105200
- OsKitaake05g119000
- OsKitaake05g153800
- OsKitaake05g165200
- OsKitaake05g208900
- OsKitaake05g221400
- OsKitaake05g232600
- OsKitaake05g238800
- OsKitaake05g238900
- OsKitaake05g245300
- OsKitaake05g254700
- OsKitaake06g029600
- OsKitaake06g051450
- OsKitaake06g053800
- OsKitaake06g078900
- OsKitaake06g232400
- OsKitaake06g258000
- OsKitaake06g281400
- OsKitaake06g289000
- OsKitaake07g067400
- OsKitaake07g149300
- OsKitaake07g151000
- OsKitaake07g191900
- OsKitaake07g209000
- OsKitaake07g233700
- OsKitaake07g246700
- OsKitaake07g248500
- OsKitaake07g249400
- OsKitaake07g250400
- OsKitaake07g274750
- OsKitaake08g027400
- OsKitaake08g040500
- OsKitaake08g083500
- OsKitaake08g085800
- OsKitaake08g161500
- OsKitaake08g187100
- OsKitaake08g198100
- OsKitaake08g204800
- OsKitaake08g246800
- OsKitaake08g249000
- OsKitaake09g076200
- OsKitaake09g102100
- OsKitaake09g145700
- OsKitaake09g198000
- OsKitaake09g205800
- OsKitaake10g054200
- OsKitaake10g162200
- OsKitaake10g179900
- OsKitaake10g184600
- OsKitaake10g204100
- OsKitaake10g206800
- OsKitaake11g042600
- OsKitaake11g244700
- OsKitaake12g050700
- OsKitaake12g085100
- OsKitaake12g085200
- OsKitaake12g148600
- OsKitaake12g149000
- OsKitaake12g149301
- OsKitaake12g149601
- OsKitaake12g154800
- OsKitaake12g176700
